Glycine biosynthesis in Flavobacterium nackdongense

Class: Amino-acid biosynthesis. Proteins placed by automatic annotation (unreviewed entries).

Sub-pathway: glycine from L-serine
Step 1 of 1: glycine hydroxymethyltransferase (EC 2.1.2.1). Genes: glyA (E1750_04215, A0A4P6YCG3)
  (6R)-5,10-methylene-5,6,7,8-tetrahydrofolate + glycine + H2O = (6S)-5,6,7,8-tetrahydrofolate + L-serine [RHEA:15481]
